Organism: Thermomonospora echinospora. Proteins placed by automatic annotation (unreviewed entries).

Member: UDP-N-acetylglucosamine diphosphorylase (EC 2.7.7.23); glucosamine-1-phosphate N-acetyltransferase (EC 2.3.1.157). Genes: glmU (SAMN04489712_105401, A0A1H6AGH3)
  N-acetyl-alpha-D-glucosamine 1-phosphate + UTP + H(+) = UDP-N-acetyl-alpha-D-glucosamine + diphosphate [RHEA:13509]
  alpha-D-glucosamine 1-phosphate + acetyl-CoA = N-acetyl-alpha-D-glucosamine 1-phosphate + CoA + H(+) [RHEA:13725]

Pathway: LPS lipid A biosynthesis (bacterial outer membrane biogenesis) in Thermomonospora echinospora.
